Organism: Blastomyces parvus. Proteins placed by automatic annotation (unreviewed entries).

Sub-pathway: GMP from XMP (L-Gln route)
Step 1 of 1: GMP synthase (glutamine-hydrolyzing) (EC 6.3.5.2). Genes: GX51_04199 (A0A2B7WUU5)
  XMP + L-glutamine + ATP + H2O = GMP + L-glutamate + AMP + diphosphate + 2 H(+) [RHEA:11680]

Pathway: GMP biosynthesis (purine metabolism) in Blastomyces parvus.
